L-tryptophan biosynthesis in Corynebacterium riegelii

Class: Amino-acid biosynthesis. Proteins placed by automatic annotation (unreviewed entries).

Sub-pathway: L-tryptophan from chorismate
Step 1 of 5: anthranilate synthase (EC 4.1.3.27). Genes: AK829_10040 (A0A0K1RDB4)
  chorismate + L-glutamine = anthranilate + pyruvate + L-glutamate + H(+) [RHEA:21732]
Step 2 of 5: anthranilate phosphoribosyltransferase (EC 2.4.2.18). Genes: trpD (AK829_10030, A0A0K1RDA4)
  N-(5-phospho-beta-D-ribosyl)anthranilate + diphosphate = 5-phospho-alpha-D-ribose 1-diphosphate + anthranilate [RHEA:11768]
Step 4 of 5: indole-3-glycerol-phosphate synthase (EC 4.1.1.48). Genes: AK829_01845 (A0A0K1REF0)
  1-(2-carboxyphenylamino)-1-deoxy-D-ribulose 5-phosphate + H(+) = (1S,2R)-1-C-(indol-3-yl)glycerol 3-phosphate + CO2 + H2O [RHEA:23476]
Step 4 of 5: indole-3-glycerol-phosphate synthase (EC 4.1.1.48); phosphoribosylanthranilate isomerase (EC 5.3.1.24). Genes: trpF (AK829_10025, A0A0K1REX8)
  1-(2-carboxyphenylamino)-1-deoxy-D-ribulose 5-phosphate + H(+) = (1S,2R)-1-C-(indol-3-yl)glycerol 3-phosphate + CO2 + H2O [RHEA:23476]
  N-(5-phospho-beta-D-ribosyl)anthranilate = 1-(2-carboxyphenylamino)-1-deoxy-D-ribulose 5-phosphate [RHEA:21540]
Step 5 of 5: tryptophan synthase (EC 4.2.1.20). Genes: trpB (AK829_08125, A0A0K1RCK9), trpB (AK829_10020, A0A0K1RDB6), trpA (AK829_10015, A0A0K1RDE0)
  (1S,2R)-1-C-(indol-3-yl)glycerol 3-phosphate + L-serine = D-glyceraldehyde 3-phosphate + L-tryptophan + H2O [RHEA:10532]
